# Solute transport > carrier-mediated transport > BART superfamily > AEC family > auxin efflux transporter (PIN)

Organism: Miscanthus sinensis
Source: MapMan bin assignment (PLAZA 5.0)

Genes assigned to this bin (25):
- Misin03G216800
- Misin04G239000
- Misin05G237300
- Misin05G256800
- Misin05G372900
- Misin06G206300
- Misin06G287700
- Misin06G293800
- Misin06G294000
- Misin07G259500
- Misin07G482500
- Misin08G274400
- Misin09G013700
- Misin10G030700
- Misin13G132300
- Misin13G164400
- Misin18G054400
- Misin18G105100
- Misin18G215400
- Misin19G053000
- Misin19G101900
- Misin19G213200
- MisinT282700
- MisinT398400
- MisinT519700

Identifier: 24.2.5.2.1
Parent bin: Solute transport > carrier-mediated transport > BART superfamily > AEC family
